Organism: Miscanthus sinensis
Source: MapMan bin assignment (PLAZA 5.0)

Genes assigned to this bin (3):
- Misin19G162900
- Misin19G163000
- MisinT336600

MapMan bin: Clade-specific metabolism > Brassicaceae > glucosinolate biosynthesis > benzenic and indolic core structure > tryptophan N-monooxygenase
Identifier: 30.1.1.6.2
Parent bin: Clade-specific metabolism > Brassicaceae > glucosinolate biosynthesis > benzenic and indolic core structure
